AGORA2 Haemophilus sputorum HK 2154: Pyrimidine catabolism
Organism: Haemophilus sputorum HK 2154
13 reactions and 10 genes.
Reactions are grouped by the subsystem they have in other AGORA2 strains.

1. ATP:2-deoxy-5-hydroxymethylcytidine-5-diphosphate phosphotransferase (2DOHMC5DPT)
   2-Deoxy-5-hydroxymethylcytidine-5-diphosphate + ATP <=> 2-Deoxy-5-hydroxymethylcytidine-5-triphosphate + ADP  (cytoplasm)
   Genes: ndk [WP_007523274.1]

2. Cytosine Deaminase (CSND), EC 3.5.4.1
   cytosine + H2O + H+ => Ammonium + uracil  (cytoplasm)
   Genes: HMPREF1128_RS05015 or dcd [WP_007525168.1]
   Rhea 20608; KEGG R00974; MetaNetX MNXR96927

3. Pyrimidine-Nucleoside Phosphorylase (Uracil) (PYNP2r), EC 2.4.2.2, 2.4.2.3
   phosphate + Uridine <=> alpha-D-Ribose 1-phosphate + uracil  (cytoplasm)
   Genes: udp [WP_007524307.1] or udp [HMPREF1128_RS03040]
   Rhea 24391; KEGG R01876; MetaNetX MNXR103377

4. dCTP aminohydrolase (dUMP-forming) (DCTPAH)
   dCTP + 2 H2O => dUMP + Ammonium + Diphosphate  (cytoplasm)
   Genes: cdd [WP_007525760.1] or cdd [HMPREF1128_RS06905]
   MetaNetX MNXR93919

5. 5-Nucleotidase (dUMP) (NTD1), EC 3.1.3.5, 3.1.3.89
   dUMP + H2O => Deoxyuridine + phosphate  (cytoplasm)
   Genes: ushA [HMPREF1128_RS03390] or HMPREF1128_RS09910 or surE [HMPREF1128_RS09445]
   Rhea 29358; KEGG R02102; MetaNetX MNXR102028

6. DUTP Diphosphatase (DUTPDP), EC 3.6.1.-, 3.6.1.23, 3.6.1.9
   dUTP + H2O => dUMP + H+ + Diphosphate  (cytoplasm)
   Genes: dut [WP_007523795.1] or dut [HMPREF1128_RS01795]
   Rhea 10251; KEGG R02100; MetaNetX MNXR97822

7. 5-Methylcytosine aminohydrolase (MCSNAH1r), EC 3.5.4.1
   5-Methylcytosine + H2O + H+ => Ammonium + Thymine  (cytoplasm)
   Genes: HMPREF1128_RS05015 or dcd [WP_007525168.1]
   MetaNetX MNXR83288

8. 5-Nucleotidase (UMP) (NTD2), EC 3.1.3.5
   H2O + UMP => phosphate + Uridine  (cytoplasm)
   Genes: HMPREF1128_RS09910 or ushA [HMPREF1128_RS03390]
   Rhea 29362; KEGG R00963; MetaNetX MNXR102032

9. 5-Nucleotidase (dCMP) (NTD3), EC 3.1.3.5, 3.1.3.89
   dCMP + H2O => Deoxycytidine + phosphate  (cytoplasm)
   Genes: ushA [HMPREF1128_RS03390] or HMPREF1128_RS09910
   Rhea 29366; KEGG R01664; MetaNetX MNXR102033

10. Deoxycytidine Deaminase (DCYTD), EC 3.5.4.5
   Deoxycytidine + H2O + H+ => Deoxyuridine + Ammonium  (cytoplasm)
   Genes: cdd [HMPREF1128_RS06905] or cdd [WP_007525760.1] or folD [HMPREF1128_RS07405]
   Rhea 13436; KEGG R02485; MetaNetX MNXR97207

11. 5-Nucleotidase (CMP) (NTD4), EC 3.1.3.5, 3.1.3.91
   CMP + H2O => Cytidine + phosphate  (cytoplasm)
   Genes: HMPREF1128_RS09910 or ushA [HMPREF1128_RS03390]
   Rhea 29370; KEGG R00511; MetaNetX MNXR102034

12. Cytidine Deaminase (CYTD), EC 3.5.4.5
   Cytidine + H2O + H+ => Ammonium + Uridine  (cytoplasm)
   Genes: cdd [HMPREF1128_RS06905] or cdd [WP_007525760.1] or folD [HMPREF1128_RS07405]
   Rhea 16072; KEGG R01878; MetaNetX MNXR97039

13. 5-Nucleotidase (dTMP) (NTD5), EC 3.1.3.35, 3.1.3.5, 3.1.3.89
   dTMP + H2O => phosphate + Thymidine  (cytoplasm)
   Genes: HMPREF1128_RS09910 or ushA [HMPREF1128_RS03390]
   Rhea 11083; KEGG R01569; MetaNetX MNXR102035